Glutaminase liver isoform, mitochondrial (GH22838p, GLS, UniProt Q961I1)

Organism: Drosophila melanogaster
EC: 3.5.1.2

Reactions catalysed:
L-Glutamine + Water => L-Glutamic acid + Ammonia